ADP-L-glycero-beta-D-manno-heptose biosynthesis in Sphaerimonospora thailandensis

Class: Nucleotide-sugar biosynthesis. Proteins placed by automatic annotation (unreviewed entries).

Sub-pathway: ADP-L-glycero-beta-D-manno-heptose from D-glycero-beta-D-manno-heptose 7-phosphate
Step 1 of 4: D-glycero-beta-D-manno-heptose-7-phosphate kinase (EC 2.7.1.167); D-glycero-beta-D-manno-heptose 1-phosphate adenylyltransferase (EC 2.7.7.70). Genes: hldE (Mth01_20720, A0A8J3R9F0)
  D-glycero-beta-D-manno-heptose 7-phosphate + ATP = D-glycero-beta-D-manno-heptose 1,7-bisphosphate + ADP + H(+) [RHEA:27473]
  D-glycero-beta-D-manno-heptose 1-phosphate + ATP + H(+) = ADP-D-glycero-beta-D-manno-heptose + diphosphate [RHEA:27465]
